Glutamate metabolism in Marinobacter psychrophilus 20041
Subsystem of EMBL GEMs Marinobacter psychrophilus 20041, a genome-scale metabolic model of Marinobacter psychrophilus 20041. It holds 5 reactions and 10 genes.
The model file names no subsystems; reactions are grouped by the subsystem or pathway that their identifiers have in BiGG, VMH, KEGG or MetaCyc, so a group may be only a fragment of its pathway.

1. Glutaminase, EC 6.3.5.5
   L-Glutamine + H2O => L-Glutamate + Ammonium  (periplasm)
   Genes: WP_048387136.1

2. Glutamine synthetase, EC 6.3.1.2
   ATP + L-Glutamate + Ammonium => ADP + L-Glutamine + H+ + Phosphate  (cytosol)
   Genes: WP_048384010.1 or WP_048384321.1 or WP_048387586.1

3. Glutaminase, EC 6.3.5.5
   L-Glutamine + H2O => L-Glutamate + Ammonium  (cytosol)
   Genes: WP_048388945.1

4. Glutamate dehydrogenase  NAD, EC 1.4.1.4
   L-Glutamate + H2O + NAD+ => 2-Oxoglutarate + H+ + NADH + Ammonium  (cytosol)
   Genes: WP_048384631.1

5. Glutamate synthase (NADPH), EC 1.4.1.13
   2-Oxoglutarate + L-Glutamine + H+ + NADPH => 2 L-Glutamate + NADP+  (cytosol)
   Genes: (WP_014870002.1 and WP_048384371.1) or (WP_048385495.1 and WP_048388888.1)

Genes: WP_048384010.1, WP_048384321.1, WP_048387586.1, WP_048384631.1, WP_048388945.1, WP_048387136.1, WP_014870002.1, WP_048384371.1, WP_048385495.1, WP_048388888.1